# Glycine, serine and threonine metabolism - Paenibacillus algicola
KEGG pathway palo00260
Organism: Paenibacillus algicola (Prokaryotes > Bacteria > Bacilli > Paenibacillus)
Projected from a reference pathway through KEGG orthologs, so not all of it need apply to this organism.
Class: Metabolism > Amino acid metabolism

Threonine biosynthesis, aspartate => homoserine => threonine (module M00018, complete in this genome)
1. L-Aspartate => 4-Phospho-L-aspartate. ATP + L-Aspartate <=> ADP + 4-Phospho-L-aspartate (R00480, EC 2.7.2.4). Catalysed by aspartate kinase: E6C60_1739, E6C60_2450.
2. 4-Phospho-L-aspartate => L-Aspartate 4-semialdehyde. L-Aspartate 4-semialdehyde + Orthophosphate + NADP+ <=> 4-Phospho-L-aspartate + NADPH + H+ (R02291, EC 1.2.1.11). Catalysed by aspartate-semialdehyde dehydrogenase: E6C60_2451.
3. L-Aspartate 4-semialdehyde <=> L-Homoserine. L-Homoserine + NAD+ <=> L-Aspartate 4-semialdehyde + NADH + H+ (R01773, EC 1.1.1.3). Catalysed by homoserine dehydrogenase: E6C60_1274. Alternatively: L-Homoserine + NADP+ <=> L-Aspartate 4-semialdehyde + NADPH + H+ (R01775, EC 1.1.1.3). Catalysed by homoserine dehydrogenase: E6C60_1274.
4. L-Homoserine => O-Phospho-L-homoserine. ATP + L-Homoserine <=> ADP + O-Phospho-L-homoserine (R01771, EC 2.7.1.39). Catalysed by homoserine kinase: E6C60_1276.
5. O-Phospho-L-homoserine => L-Threonine. O-Phospho-L-homoserine + H2O <=> L-Threonine + Orthophosphate (R01466, EC 4.2.3.1). Catalysed by threonine synthase: E6C60_1275.

Serine biosynthesis, glycerate-3P => serine (module M00020, complete in this genome)
1. 3-Phospho-D-glycerate <=> 3-Phosphonooxypyruvate. 3-Phospho-D-glycerate + NAD+ <=> 3-Phosphonooxypyruvate + NADH + H+ (R01513, EC 1.1.1.95). Catalysed by D-3-phosphoglycerate dehydrogenase / 2-oxoglutarate reductase: E6C60_1814.
2. 3-Phosphonooxypyruvate <=> O-Phospho-L-serine. O-Phospho-L-serine + 2-Oxoglutarate <=> 3-Phosphonooxypyruvate + L-Glutamate (R04173, EC 2.6.1.52). Catalysed by phosphoserine aminotransferase: E6C60_3143.
3. O-Phospho-L-serine => L-Serine. O-Phospho-L-serine + H2O <=> L-Serine + Orthophosphate (R00582, EC 3.1.3.3). Catalysed by phosphoserine phosphatase: E6C60_2040.

Further reactions
* Glycine <=> L-Serine. 5,10-Methylenetetrahydrofolate + Glycine + H2O <=> Tetrahydrofolate + L-Serine (R00945, EC 2.1.2.1). Catalysed by glycine hydroxymethyltransferase: E6C60_3912.
* L-Serine => Pyruvate. L-Serine <=> Pyruvate + Ammonia (R00220, EC 4.3.1.17, 4.3.1.19). Catalysed by L-serine dehydratase: E6C60_0404, E6C60_0405; threonine dehydratase: E6C60_0726.
* Dihydrolipoylprotein => Lipoylprotein. Dihydrolipoylprotein + NAD+ <=> Lipoylprotein + NADH + H+ (R03815, EC 1.8.1.4). Catalysed by dihydrolipoyl dehydrogenase: E6C60_1770, E6C60_2074.
* L-Threonine => 2-Oxobutanoate. L-Threonine <=> 2-Oxobutanoate + Ammonia (R00996, EC 4.3.1.19). Catalysed by threonine dehydratase: E6C60_0726.
* L-Serine => Phosphatidylserine. CDP-diacylglycerol + L-Serine <=> CMP + Phosphatidylserine (R01800, EC 2.7.8.8). Catalysed by CDP-diacylglycerol---serine O-phosphatidyltransferase: E6C60_3762.
* L-Serine => L-Tryptophan. L-Serine + Indoleglycerol phosphate <=> L-Tryptophan + D-Glyceraldehyde 3-phosphate + H2O (R02722, EC 4.2.1.20). Catalysed by tryptophan synthase alpha chain: E6C60_1859; tryptophan synthase beta chain: E6C60_1858.
* 2-Phospho-D-glycerate <=> 3-Phospho-D-glycerate (R01518, EC 5.4.2.12). Catalysed by 2,3-bisphosphoglycerate-independent phosphoglycerate mutase: E6C60_0198.

Modules complete in this genome
* Serine biosynthesis, glycerate-3P => serine (M00020)
* Threonine biosynthesis, aspartate => homoserine => threonine (M00018)
